One subsystem of EMBL GEMs Rhodococcus corynebacterioides NBRC 14404, a genome-scale metabolic model of Rhodococcus corynebacterioides NBRC 14404: 36 reactions and 19 genes.
The model file names no subsystems; reactions are grouped by the subsystem or pathway that their identifiers have in BiGG, VMH, KEGG or MetaCyc, so a group may be only a fragment of its pathway.

reaction | equation | compartment | EC | gene rule | PMID
Calcium / sodium antiporter (1:1) | Calcium [cytosol] + Sodium [periplasm] <-> Sodium [cytosol] + Calcium [periplasm] | several | - | RC2_RS09005 | -
Copper (Cu+2) ABC transporter (periplasm) | ATP [cytosol] + Cu2+ [cytosol] + H2O [cytosol] -> ADP [cytosol] + H+ [cytosol] + Phosphate [cytosol] + Cu2+ [periplasm] | several | 3.6.3.4 | RC2_RS04135 | -
FMNH2-dependent monooxygenase | Reduced FMN + Isethionic acid + O2 -> FMN + Glycolaldehyde + H+ + H2O + Sulfite | cytosol | 1.14.14.5 | RC2_RS17120 or RC2_RS05765 | -
FMNH2-dependent monooxygenase (methanesulfonate) | Reduced FMN + Methanesulfonate + O2 -> Formaldehyde + FMN + H+ + H2O + Sulfite | cytosol | 1.14.14.5 | RC2_RS17120 or RC2_RS05765 | -
FMNH2-dependent monooxygenase (ethanesulfonate) | Ethanesulfonate + Reduced FMN + O2 -> Acetaldehyde + FMN + H+ + H2O + Sulfite | cytosol | - | RC2_RS17120 or RC2_RS05765 | -
Iron (II) transport via ABC system (periplasm) | ATP [cytosol] + H2O [cytosol] + Fe2+ [periplasm] -> ADP [cytosol] + Fe2+ [cytosol] + H+ [cytosol] + Phosphate [cytosol] | several | - | RC2_RS18180 | -
Iron (II) transport in via proton symport (periplasm) | Fe2+ [periplasm] + H+ [periplasm] -> Fe2+ [cytosol] + H+ [cytosol] | several | - | RC2_RS07610 | -
Fe-enterobactin transport via ABC system (periplasm) | ATP [cytosol] + H2O [cytosol] + Fe-enterobactin [periplasm] -> ADP [cytosol] + Fe-enterobactin [cytosol] + H+ [cytosol] + Phosphate [cytosol] | several | 3.6.3.34 | RC2_RS14005 and RC2_RS14070 and RC2_RS14075 and WP_082895471.1 | -
Fe-enterobactin reduction (Fe(III)-unloading) | 2 Fe-enterobactin + Reduced riboflavin -> 2 Enterochelin + 2 Fe2+ + 2 H+ + Riboflavin | cytosol | - | - | -
Glycosyl transferase | Enterochelin + UDPglucose -> H+ + UDP + Enterobactin monoglycosylated | cytosol | - | RC2_RS09480 | -
Glycosyl transferase | UDPglucose + Enterobactin monoglycosylated -> H+ + UDP + Salmochelin-S4 | cytosol | - | RC2_RS09480 | -
Enterochelin transport (secretion periplasm) | Enterochelin [periplasm] + H+ [periplasm] -> H+ [cytosol] + Enterochelin [extracellular space] | several | - | - | -
Ferroxidase | 4 Fe2+ + 4 H+ + O2 -> 4 Fe3+ + 2 H2O | periplasm | 1.16.3.1 | RC2_RS03950 | -
Mercury (Hg+2) ABC transporter (periplasm) | ATP [cytosol] + H2O [cytosol] + Hg2+ [cytosol] -> ADP [cytosol] + H+ [cytosol] + Phosphate [cytosol] + Hg2+ [periplasm] | several | - | RC2_RS04135 | -
Magnesium (Mg+2) ABC transporter (ubtake, periplasm) | ATP [cytosol] + H2O [cytosol] + Magnesium [periplasm] -> ADP [cytosol] + H+ [cytosol] + Magnesium [cytosol] + Phosphate [cytosol] | several | 3.6.3.2 | RC2_RS02005 | -
Manganese (Mn+2) transport out via proton antiport (periplasm) | Mn2+ [cytosol] + H+ [periplasm] -> H+ [cytosol] + Mn2+ [periplasm] | several | - | RC2_RS00595 | -
Sodium proton antiporter (H:NA is 2) (periplasm) | Sodium [cytosol] + 2 H+ [periplasm] -> 2 H+ [cytosol] + Sodium [periplasm] | several | - | nhaA | -
Sodium transport out via proton antiport (cytoplasm to periplasm) | Sodium [cytosol] + H+ [periplasm] -> H+ [cytosol] + Sodium [periplasm] | several | - | RC2_RS08970 | -
Ammonia reversible transport (periplasm) | Ammonium [periplasm] <-> Ammonium [cytosol] | several | - | none (spontaneous) | -
O2 transport via diffusion (periplasm) | O2 [periplasm] <-> O2 [cytosol] | several | - | none (spontaneous) | -
Phosphate reversible transport via symport (periplasm) | H+ [periplasm] + Phosphate [periplasm] <-> H+ [cytosol] + Phosphate [cytosol] | several | - | - | -
Salmochelin S4 transport secretion periplasm | H+ [periplasm] + Salmochelin-S4 [periplasm] -> H+ [cytosol] + Salmochelin-S4 [extracellular space] | several | - | - | -
Cadmium (Cd+2) ABC transporter (periplasm) | ATP [cytosol] + Cadmium [cytosol] + H2O [cytosol] -> ADP [cytosol] + H+ [cytosol] + Phosphate [cytosol] + Cadmium [periplasm] | several | 3.6.3.46 | RC2_RS04135 | -
Cadmium (+2) transport in via permease (no H+) | Cadmium [periplasm] -> Cadmium [cytosol] | several | - | - | -
Cadmium (Cd+2) transport out via proton antiport (periplasm) | Cadmium [cytosol] + H+ [periplasm] -> H+ [cytosol] + Cadmium [periplasm] | several | - | RC2_RS00595 | -
Cobalt (Co+2) ABC transporter (periplasm) | ATP [cytosol] + Co2+ [cytosol] + H2O [cytosol] -> ADP [cytosol] + H+ [cytosol] + Phosphate [cytosol] + Co2+ [periplasm] | several | - | RC2_RS04135 | -
Cobalt II transport via ABC system periplasm I | ATP [cytosol] + H2O [cytosol] + Co2+ [periplasm] -> ADP [cytosol] + Co2+ [cytosol] + H+ [cytosol] + Phosphate [cytosol] | several | - | - | -
Cobalt (Co+2) transport out via proton antiport (periplasm) | Co2+ [cytosol] + H+ [periplasm] -> H+ [cytosol] + Co2+ [periplasm] | several | - | RC2_RS00595 | -
Potassium transport in via proton symport (periplasm) | H+ [periplasm] + Potassium [periplasm] -> H+ [cytosol] + Potassium [cytosol] | several | - | RC2_RS14875 or RC2_RS12680 | -
Potassium transport out via proton antiport (periplasm) | Potassium [cytosol] + H+ [periplasm] -> H+ [cytosol] + Potassium [periplasm] | several | - | RC2_RS03255 or RC2_RS08970 | -
Nickle (Ni+2) ABC transporter (periplasm) | ATP [cytosol] + H2O [cytosol] + Nickel [cytosol] -> ADP [cytosol] + H+ [cytosol] + Phosphate [cytosol] + Nickel [periplasm] | several | 3.6.3.24 | RC2_RS04135 | -
Nickel (+2) transport in via permease (no H+) | Nickel [periplasm] -> Nickel [cytosol] | several | - | - | -
Nickle (Ni+2) transport out via proton antiport (periplasm) | Nickel [cytosol] + H+ [periplasm] -> H+ [cytosol] + Nickel [periplasm] | several | - | RC2_RS00595 | -
Zinc (Zn+2) ABC transporter, efflux (periplasm) | ATP [cytosol] + H2O [cytosol] + Zinc [cytosol] -> ADP [cytosol] + H+ [cytosol] + Phosphate [cytosol] + Zinc [periplasm] | several | 3.6.3.5 | RC2_RS04135 | -
Zinc transport in via permease (no H+) | Zinc [periplasm] -> Zinc [cytosol] | several | - | - | -
Zinc (Zn+2) transport out via proton antiport (periplasm) | Zinc [cytosol] + H+ [periplasm] -> H+ [cytosol] + Zinc [periplasm] | several | - | RC2_RS00595 | -

Genes: RC2_RS09005, RC2_RS04135, RC2_RS00595, RC2_RS09480, RC2_RS17120, RC2_RS05765, RC2_RS18180, RC2_RS07610, RC2_RS14005, RC2_RS14070, RC2_RS14075, WP_082895471.1, RC2_RS03950, RC2_RS14875, RC2_RS12680, RC2_RS03255, RC2_RS08970, RC2_RS02005, nhaA

Subsystem: Inorganic Ion Transport and Metabolism